Target: C1ql3
Organism: Mus musculus (translated from human by orthology)
Identifier: Q9ESN4
Protein name: Complement C1q-like protein 3

Regulation collected from pathway and interaction resources:
- Ar (Androgen receptor) regulates transcription of C1ql3 [HTRIdb; PMID 20610535]